# External stimuli response > pathogen > pattern-triggered immunity (PTI) network > nematode elicitor response > receptor protein kinase (NILR)

Organism: Pisum sativum
Source: MapMan bin assignment (PLAZA 5.0)

Genes assigned to this bin (2):
- Psat4g048960
- Psat5g201600

Identifier: 26.9.1.3.1
Parent bin: External stimuli response > pathogen > pattern-triggered immunity (PTI) network > nematode elicitor response
